Organism: Comamonas thiooxydans. Proteins placed by automatic annotation (unreviewed entries).

Member: anhydro-N-acetylmuramic acid kinase (EC 2.7.1.170). Genes: anmK (P608_09035, A0A0E3BVM2)
  1,6-anhydro-N-acetyl-beta-muramate + ATP + H2O = N-acetyl-D-muramate 6-phosphate + ADP + H(+) [RHEA:24952]

Pathway: 1,6-anhydro-N-acetylmuramate degradation (amino-sugar metabolism) in Comamonas thiooxydans.
